Histidine metabolism - Citrobacter braakii
KEGG pathway cbra00340
Organism: Citrobacter braakii (Prokaryotes > Bacteria > Enterobacteria > Citrobacter)
Genes are placed on KEGG's reference pathway by orthology. The organism may not use every step.
Class: Metabolism > Amino acid metabolism

Histidine biosynthesis, PRPP => histidine (module M00026, complete in this genome):
1. 5-Phospho-alpha-D-ribose 1-diphosphate <=> 1-(5-Phospho-D-ribosyl)-ATP. 1-(5-Phospho-D-ribosyl)-ATP + Diphosphate <=> ATP + 5-Phospho-alpha-D-ribose 1-diphosphate (R01071, EC 2.4.2.17). Catalysed by ATP phosphoribosyltransferase: A6J81_00955.
2. 1-(5-Phospho-D-ribosyl)-ATP => Phosphoribosyl-AMP. 1-(5-Phospho-D-ribosyl)-ATP + H2O <=> Phosphoribosyl-AMP + Diphosphate (R04035, EC 3.6.1.31). Catalysed by phosphoribosyl-AMP cyclohydrolase / phosphoribosyl-ATP pyrophosphohydrolase: A6J81_00920.
3. Phosphoribosyl-AMP => 5-(5-Phospho-D-ribosylaminoformimino)-1-(5-phosphoribosyl)-imidazole-4-carboxamide. Phosphoribosyl-AMP + H2O <=> 5-(5-Phospho-D-ribosylaminoformimino)-1-(5-phosphoribosyl)-imidazole-4-carboxamide (R04037, EC 3.5.4.19). Catalysed by phosphoribosyl-AMP cyclohydrolase / phosphoribosyl-ATP pyrophosphohydrolase: A6J81_00920.
4. 5-(5-Phospho-D-ribosylaminoformimino)-1-(5-phosphoribosyl)-imidazole-4-carboxamide <=> N-(5'-Phospho-D-1'-ribulosylformimino)-5-amino-1-(5''-phospho-D-ribosyl)-4-imidazolecarboxamide (R04640, EC 5.3.1.16). Catalysed by phosphoribosylformimino-5-aminoimidazole carboxamide ribotide isomerase: hisA (A6J81_00930).
5. N-(5'-Phospho-D-1'-ribulosylformimino)-5-amino-1-(5''-phospho-D-ribosyl)-4-imidazolecarboxamide => D-erythro-1-(Imidazol-4-yl)glycerol 3-phosphate. N-(5'-Phospho-D-1'-ribulosylformimino)-5-amino-1-(5''-phospho-D-ribosyl)-4-imidazolecarboxamide + L-Glutamine <=> D-erythro-1-(Imidazol-4-yl)glycerol 3-phosphate + 1-(5'-Phosphoribosyl)-5-amino-4-imidazolecarboxamide + L-Glutamate (R04558, EC 4.3.2.10). Catalysed by imidazole glycerol-phosphate synthase subunit HisF: hisF (A6J81_00925); imidazole glycerol-phosphate synthase subunit HisH: hisH (A6J81_00935).
6. D-erythro-1-(Imidazol-4-yl)glycerol 3-phosphate => 3-(Imidazol-4-yl)-2-oxopropyl phosphate. D-erythro-1-(Imidazol-4-yl)glycerol 3-phosphate <=> 3-(Imidazol-4-yl)-2-oxopropyl phosphate + H2O (R03457, EC 4.2.1.19). Catalysed by imidazoleglycerol-phosphate dehydratase / histidinol-phosphatase: A6J81_00940.
7. 3-(Imidazol-4-yl)-2-oxopropyl phosphate <=> L-Histidinol phosphate. L-Histidinol phosphate + 2-Oxoglutarate <=> 3-(Imidazol-4-yl)-2-oxopropyl phosphate + L-Glutamate (R03243, EC 2.6.1.9). Catalysed by histidinol-phosphate aminotransferase: A6J81_00945.
8. L-Histidinol phosphate => L-Histidinol. L-Histidinol phosphate + H2O <=> L-Histidinol + Orthophosphate (R03013, EC 3.1.3.15). Catalysed by imidazoleglycerol-phosphate dehydratase / histidinol-phosphatase: A6J81_00940.
9. L-Histidinol => L-Histidinal. L-Histidinol + NAD+ <=> L-Histidinal + NADH + H+ (R03012, EC 1.1.1.23). Catalysed by histidinol dehydrogenase: hisD (A6J81_00950).
10. L-Histidinal => L-Histidine. L-Histidinal + H2O + NAD+ <=> L-Histidine + NADH + H+ (R01163, EC 1.1.1.23). Catalysed by histidinol dehydrogenase: hisD.

Histidine degradation, histidine => N-formiminoglutamate => glutamate (module M00045, complete in this genome):
1. L-Histidine => Urocanate. L-Histidine <=> Urocanate + Ammonia (R01168, EC 4.3.1.3). Catalysed by histidine ammonia-lyase: hutH (A6J81_09135), A6J81_17200.
2. Urocanate => 4-Imidazolone-5-propanoate. 4-Imidazolone-5-propanoate <=> Urocanate + H2O (R02914, EC 4.2.1.49). Catalysed by urocanate hydratase: hutU (A6J81_09140).
3. 4-Imidazolone-5-propanoate => N-Formimino-L-glutamate. 4-Imidazolone-5-propanoate + H2O <=> N-Formimino-L-glutamate (R02288, EC 3.5.2.7). Catalysed by imidazolonepropionase: A6J81_09155.
4. N-Formimino-L-glutamate => N-Formyl-L-glutamate. Reaction R02286. No gene is listed for this step.
5. N-Formyl-L-glutamate => L-Glutamate. Reaction R00525. No gene is listed for this step.
Alternative to steps 4-5: N-Formimino-L-glutamate => L-Glutamate. N-Formimino-L-glutamate + H2O <=> L-Glutamate + Formamide (R02285, EC 3.5.3.8). Catalysed by formiminoglutamase: A6J81_09150.

Further reactions:
L-Glutamate + L-Cysteine => gamma-L-Glutamyl-L-cysteine. ATP + L-Glutamate + L-Cysteine <=> ADP + Orthophosphate + gamma-L-Glutamyl-L-cysteine (R00894, EC 6.3.2.2). Catalysed by glutamate---cysteine ligase: gshA (A6J81_22790).

Modules complete in this genome:
Histidine biosynthesis, PRPP => histidine (M00026)
Histidine degradation, histidine => N-formiminoglutamate => glutamate (M00045)
